Pathway: Phenylalanine, tyrosine and tryptophan biosynthesis - Microbacterium invictum
KEGG pathway minv00400
Organism: Microbacterium invictum (Prokaryotes > Bacteria > Actinomycetota > Microbacterium)
Genes are placed on KEGG's reference pathway by orthology. The organism may not use every step.
Class: Metabolism > Amino acid metabolism

## Shikimate pathway, phosphoenolpyruvate + erythrose-4P => chorismate (module M00022, partly present)
Step 1: Phosphoenolpyruvate + D-Erythrose 4-phosphate => 2-Dehydro-3-deoxy-D-arabino-heptonate 7-phosphate. Phosphoenolpyruvate + D-Erythrose 4-phosphate + H2O <=> 2-Dehydro-3-deoxy-D-arabino-heptonate 7-phosphate + Orthophosphate (R01826, EC 2.5.1.54). Catalysed by 3-deoxy-7-phosphoheptulonate synthase: T9R20_10835.
Step 2: 2-Dehydro-3-deoxy-D-arabino-heptonate 7-phosphate => 3-Dehydroquinate. 2-Dehydro-3-deoxy-D-arabino-heptonate 7-phosphate <=> 3-Dehydroquinate + Orthophosphate (R03083, EC 4.2.3.4). Catalysed by 3-dehydroquinate synthase: aroB (T9R20_09685).
Step 3: 3-Dehydroquinate <=> 3-Dehydroshikimate. 3-Dehydroquinate <=> 3-Dehydroshikimate + H2O (R03084, EC 4.2.1.10). Catalysed by 3-dehydroquinate dehydratase II: aroQ (T9R20_09655).
Step 4: 3-Dehydroshikimate <=> Shikimate. Reaction R02413. No gene is listed for this step.
Step 5: Shikimate => Shikimate 3-phosphate. ATP + Shikimate <=> ADP + Shikimate 3-phosphate (R02412, EC 2.7.1.71). Catalysed by shikimate kinase: T9R20_09690.
Step 6: Shikimate 3-phosphate <=> 5-O-(1-Carboxyvinyl)-3-phosphoshikimate. Phosphoenolpyruvate + Shikimate 3-phosphate <=> Orthophosphate + 5-O-(1-Carboxyvinyl)-3-phosphoshikimate (R03460, EC 2.5.1.19). Catalysed by 3-phosphoshikimate 1-carboxyvinyltransferase: aroA (T9R20_12075).
Step 7: 5-O-(1-Carboxyvinyl)-3-phosphoshikimate => Chorismate. 5-O-(1-Carboxyvinyl)-3-phosphoshikimate <=> Chorismate + Orthophosphate (R01714, EC 4.2.3.5). Catalysed by chorismate synthase: aroC (T9R20_09695).

## Tryptophan biosynthesis, chorismate => tryptophan (module M00023, partly present)
Step 1: Chorismate => Anthranilate. Reaction R00985 or R00986. No gene is listed for this step.
Step 2: Anthranilate <=> N-(5-Phospho-D-ribosyl)anthranilate. N-(5-Phospho-D-ribosyl)anthranilate + Diphosphate <=> Anthranilate + 5-Phospho-alpha-D-ribose 1-diphosphate (R01073, EC 2.4.2.18). Catalysed by anthranilate phosphoribosyltransferase: trpD (T9R20_10620).
Step 3: N-(5-Phospho-D-ribosyl)anthranilate <=> 1-(2-Carboxyphenylamino)-1-deoxy-D-ribulose 5-phosphate (R03509, EC 5.3.1.24). Catalysed by phosphoribosyl isomerase A: priA (T9R20_11235).
Step 4: 1-(2-Carboxyphenylamino)-1-deoxy-D-ribulose 5-phosphate <=> Indoleglycerol phosphate. 1-(2-Carboxyphenylamino)-1-deoxy-D-ribulose 5-phosphate <=> Indoleglycerol phosphate + CO2 + H2O (R03508, EC 4.1.1.48). Catalysed by indole-3-glycerol phosphate synthase: trpC (T9R20_09490).
Step 5: Indoleglycerol phosphate <=> L-Tryptophan. L-Serine + Indoleglycerol phosphate <=> L-Tryptophan + D-Glyceraldehyde 3-phosphate + H2O (R02722, EC 4.2.1.20). Catalysed by tryptophan synthase alpha chain: trpA (T9R20_09480); tryptophan synthase beta chain: trpB (T9R20_09485).

## Phenylalanine biosynthesis, chorismate => phenylpyruvate => phenylalanine (module M00024, partly present)
Step 1: Chorismate <=> Prephenate (R01715, EC 5.4.99.5). Catalysed by chorismate mutase: T9R20_00295.
Step 2: Prephenate => Phenylpyruvate. Prephenate <=> Phenylpyruvate + H2O + CO2 (R01373, EC 4.2.1.51). Catalysed by prephenate dehydratase: pheA (T9R20_03140).
Step 3: Phenylpyruvate <=> L-Phenylalanine. L-Phenylalanine + 2-Oxoglutarate <=> Phenylpyruvate + L-Glutamate (R00694, EC 2.6.1.1, 2.6.1.9). Catalysed by aspartate aminotransferase: T9R20_05190; histidinol-phosphate aminotransferase: T9R20_11250, T9R20_16605.

## Tyrosine biosynthesis, chorismate => HPP => tyrosine (module M00025, partly present)
Step 1: Chorismate <=> Prephenate. Reaction R01715 (T9R20_00295), as in step 1 of module M00024.
Step 2: Prephenate <=> 3-(4-Hydroxyphenyl)pyruvate. Prephenate + NAD+ <=> 3-(4-Hydroxyphenyl)pyruvate + CO2 + NADH + H+ (R01728, EC 1.3.1.12). Catalysed by prephenate dehydrogenase: T9R20_11020.
Step 3: 3-(4-Hydroxyphenyl)pyruvate <=> L-Tyrosine. L-Tyrosine + 2-Oxoglutarate <=> 3-(4-Hydroxyphenyl)pyruvate + L-Glutamate (R00734, EC 2.6.1.1, 2.6.1.9). Catalysed by aspartate aminotransferase: T9R20_05190; histidinol-phosphate aminotransferase: T9R20_11250, T9R20_16605.

## Further reactions
* L-Arogenate => L-Phenylalanine. L-Arogenate <=> L-Phenylalanine + H2O + CO2 (R00691, EC 4.2.1.51). Catalysed by prephenate dehydratase: pheA.
* 3-Dehydroshikimate => 3,4-Dihydroxybenzoate. 3-Dehydroshikimate <=> 3,4-Dihydroxybenzoate + H2O (R01627, EC 4.2.1.118). Catalysed by 3-dehydroshikimate dehydratase: T9R20_09665.
* Shikimate <=> 3-Dehydroshikimate. Shikimate + NAD+ <=> 3-Dehydroshikimate + NADH + H+ (R06847, EC 1.1.1.24). Catalysed by quinate/shikimate dehydrogenase (NAD+): T9R20_09675.
* Indoleglycerol phosphate <=> Indole. Indoleglycerol phosphate <=> Indole + D-Glyceraldehyde 3-phosphate (R02340, EC 4.2.1.20). Catalysed by tryptophan synthase alpha chain: trpA; tryptophan synthase beta chain: trpB.
* Indole => L-Tryptophan. L-Serine + Indole <=> L-Tryptophan + H2O (R00674, EC 4.2.1.20). Catalysed by tryptophan synthase alpha chain: trpA; tryptophan synthase beta chain: trpB.
* Quinate <=> 3-Dehydroquinate. Quinate + NAD+ <=> 3-Dehydroquinate + NADH + H+ (R01872, EC 1.1.1.24). Catalysed by quinate/shikimate dehydrogenase (NAD+): T9R20_09675.
